Acarbose and validamycin biosynthesis - Myroides sp. A21
KEGG pathway myr00525
Organism: Myroides sp. A21 (Prokaryotes > Bacteria > Bacteroidota > Myroides)
Projected from a reference pathway through KEGG orthologs, so not all of it need apply to this organism.
Class: Metabolism > Biosynthesis of other secondary metabolites

## Reactions
  D-Glucose 1-phosphate => dTDP-glucose. dTTP + D-Glucose 1-phosphate <=> Diphosphate + dTDP-glucose (R02328, EC 2.7.7.24). Catalysed by glucose-1-phosphate thymidylyltransferase: MYRA21_1073, MYRA21_3374.
  dTDP-glucose => dTDP-4-oxo-6-deoxy-D-glucose. dTDP-glucose <=> dTDP-4-oxo-6-deoxy-D-glucose + H2O (R06513, EC 4.2.1.46). Catalysed by dTDP-glucose 4,6-dehydratase: MYRA21_1111, rfbB (MYRA21_3375).
